Organism: Natrialba asiatica DSM 12278. Proteins placed by automatic annotation (unreviewed entries).

Sub-pathway: L-threonine from L-aspartate
Step 1 of 5: aspartate kinase (EC 2.7.2.4). Genes: C481_18660 (M0AHZ1)
  L-aspartate + ATP = 4-phospho-L-aspartate + ADP [RHEA:23776]
Step 4 of 5: homoserine kinase (EC 2.7.1.39). Genes: thrB (C481_05150, M0AYG0)
  L-homoserine + ATP = O-phospho-L-homoserine + ADP + H(+) [RHEA:13985]
Step 5 of 5: threonine synthase (EC 4.2.3.1). Genes: C481_19310 (M0AIE0)
  O-phospho-L-homoserine + H2O = L-threonine + phosphate [RHEA:10840]

Not placed at a step:
Other members. Genes: C481_13939 (M0AP57)

Pathway: L-threonine biosynthesis (amino-acid biosynthesis) in Natrialba asiatica DSM 12278.
